One subsystem of AGORA2 Pseudomonas fluorescens F113, a genome-scale metabolic model of Pseudomonas fluorescens F113, version 2.01: 9 reactions and 20 genes.
Reactions are grouped by the subsystem they have in other AGORA2 strains.

- Acetyl-CoA + Butanoyl-CoA <-> 3-Oxohexanoyl-CoA + CoA in the cytoplasm. acetyl-CoA C-acyltransferase (butanoyl-CoA) (r) (EC 2.3.1.16), encoded by PSF113_RS33715 or PSF113_RS47660 or PSF113_RS47385 or PSF113_RS47595 or PSF113_RS46620 or PSF113_RS38530 or PSF113_RS51250 or PSF113_RS50620 or PSF113_RS44820 or PSF113_RS47660 or PSF113_RS33715 or PSF113_RS47385 or PSF113_RS44820 or PSF113_RS50620 or PSF113_RS51250 or PSF113_RS38530 or PSF113_RS48005 or PSF113_RS46620.
- Acetyl-CoA + Hexanoyl-CoA (n-C6:0CoA) <-> 3-Oxooctanoyl-CoA + CoA in the cytoplasm. acetyl-CoA C-acyltransferase (hexanoyl-CoA) (r) (EC 2.3.1.16), encoded by PSF113_RS51250 or PSF113_RS50620 or PSF113_RS44820 or PSF113_RS46620 or PSF113_RS38530 or PSF113_RS47660 or PSF113_RS33715 or PSF113_RS47595 or PSF113_RS47385.
- Acetyl-CoA + Octanoyl-CoA (n-C8:0CoA) <-> 3-Oxodecanoyl-CoA + CoA in the cytoplasm. acetyl-CoA C-acyltransferase (octanoyl-CoA) (r) (EC 2.3.1.16), encoded by PSF113_RS47595 or PSF113_RS47385 or PSF113_RS47660 or PSF113_RS33715 or PSF113_RS44820 or PSF113_RS50620 or PSF113_RS51250 or PSF113_RS38530 or PSF113_RS46620.
- Acetyl-CoA + Decanoyl-CoA (n-C10:0CoA) <-> 3-Oxododecanoyl-CoA + CoA in the cytoplasm. acetyl-CoA C-acyltransferase (decanoyl-CoA) (r) (EC 2.3.1.16), encoded by PSF113_RS33715 or PSF113_RS47660 or PSF113_RS47385 or PSF113_RS47595 or PSF113_RS46620 or PSF113_RS38530 or PSF113_RS50620 or PSF113_RS51250 or PSF113_RS44820.
- Acetyl-CoA + Dodecanoyl-CoA (n-C12:0CoA) <-> 3-Oxotetradecanoyl-CoA + CoA in the cytoplasm. acetyl-CoA C-acyltransferase (dodecanoyl-CoA) (r) (EC 2.3.1.16), encoded by PSF113_RS44820 or PSF113_RS51250 or PSF113_RS50620 or PSF113_RS38530 or PSF113_RS46620 or PSF113_RS47595 or PSF113_RS47385 or PSF113_RS47660 or PSF113_RS33715.
- Acetyl-CoA + Tetradecanoyl-CoA (n-C14:0CoA) <-> 3-oxopalmitoyl-CoA(4-) + CoA in the cytoplasm. acetyl-CoA C-acyltransferase (tetradecanoyl-CoA) (r) (EC 2.3.1.16), encoded by PSF113_RS46620 or PSF113_RS38530 or PSF113_RS51250 or PSF113_RS50620 or PSF113_RS44820 or PSF113_RS33715 or PSF113_RS47660 or PSF113_RS47385 or PSF113_RS47595.
- Acetyl-CoA + ATP + Bicarbonate -> ADP + H+ + Malonyl-CoA + phosphate in the cytoplasm. Acetyl Coenzyme A Carboxylase (EC 6.4.1.2), encoded by PSF113_RS57115.
- acyl carrier protein + Malonyl-CoA <-> CoA + Malonyl-[acyl-carrier protein] in the cytoplasm. Malonyl Coenzyme A-Acp Transacylase (EC 2.3.1.85), encoded by PSF113_RS58395 or PSF113_RS48975 or PSF113_RS48990 or PSF113_RS48970 or PSF113_RS51485.
- acyl carrier protein + Acetyl-CoA <-> Acetyl-ACP + CoA in the cytoplasm. Acetyl Coenzyme A Acp Transacylase (EC 2.3.1.38), encoded by (PSF113_RS51470 or PSF113_RS44220) and (PSF113_RS37780 or PSF113_RS38190).

Genes: PSF113_RS33715, PSF113_RS47660, PSF113_RS47385, PSF113_RS47595, PSF113_RS46620, PSF113_RS38530, PSF113_RS51250, PSF113_RS50620, PSF113_RS44820, PSF113_RS48005, PSF113_RS57115, PSF113_RS51470, PSF113_RS44220, PSF113_RS37780, PSF113_RS38190, PSF113_RS58395, PSF113_RS48975, PSF113_RS48990, PSF113_RS48970, PSF113_RS51485

Subsystem: Fatty acid oxidation